Pentose phosphate pathway in Flavilitoribacter nigricans DSM 23189 = NBRC 102662

Class: Carbohydrate degradation. Proteins placed by automatic annotation (unreviewed entries).

Sub-pathway: D-glyceraldehyde 3-phosphate and beta-D-fructose 6-phosphate from D-ribose 5-phosphate and D-xylulose 5-phosphate (non-oxidative stage)
Step 2 of 3: transaldolase (EC 2.2.1.2). Genes: fsa (CRP01_15350, A0A2D0NBG3)
  D-sedoheptulose 7-phosphate + D-glyceraldehyde 3-phosphate = D-erythrose 4-phosphate + beta-D-fructose 6-phosphate [RHEA:17053]

Sub-pathway: D-ribulose 5-phosphate from D-glucose 6-phosphate (oxidative stage)
Step 1 of 3: glucose-6-phosphate dehydrogenase (NADP(+)) (EC 1.1.1.49); glucose-6-phosphate dehydrogenase [NAD(P)(+)] (EC 1.1.1.363). Genes: zwf (CRP01_15965, A0A2D0NAU6)
  D-glucose 6-phosphate + NADP(+) = 6-phospho-D-glucono-1,5-lactone + NADPH + H(+) [RHEA:15841]
Step 2 of 3: 6-phosphogluconolactonase (EC 3.1.1.31). Genes: pgl (CRP01_15960, A0A2D0NBD6)
  6-phospho-D-glucono-1,5-lactone + H2O = 6-phospho-D-gluconate + H(+) [RHEA:12556]
Step 3 of 3: phosphogluconate dehydrogenase (NADP(+)-dependent, decarboxylating) (EC 1.1.1.44). Genes: CRP01_15980 (A0A2D0NCJ4)
  6-phospho-D-gluconate + NADP(+) = D-ribulose 5-phosphate + CO2 + NADPH [RHEA:10116]
